A KEGG organism pathway
Organism: Colletes gigas (Eukaryotes > Animals > Insects > Hymenoptera)
Genes are placed on KEGG's reference pathway by orthology. The organism may not use every step.

[Interactions and regulation (reference wiring, genes placed by orthology)]
122403656 [ATR] phosphorylates 122401126 [BRCA1]/122401150 [BRCA1].
The complex of Usp1 + 122395622 [WDR48] inhibits Fancl.
The complex of 122399469 [BLM] + 122399263 [RMI1] + Top3beta/Top3alpha binds RpA-70/RPA2/122404576 [RPA3].
122396238 [BRIP1] binds 122403067 [BRCA2].
122396238 [BRIP1] activates the complex of Mlh1 + Pms2.
122403067 [BRCA2] activates 122398734 [RAD51].
122402262 [FAN1] activates the complex of Mlh1 + Pms2.

[Genes]
DNApol-zeta (122395590): DNA polymerase zeta catalytic subunit [K02350; EC 2.7.7.7]
Top3beta (122395615): DNA topoisomerase 3-beta-1 isoform X1 [K03165; EC 5.6.2.1]
Top3alpha (122397372): DNA topoisomerase 3-alpha [K03165; EC 5.6.2.1]
DNApol-eta (122397623): DNApol-eta isoform X1 [K03509; EC 2.7.7.7]
PolI (122398987): DNA polymerase iota [K03510; EC 2.7.7.7]
Rev1 (122397222): DNA repair protein REV1 [K03515; EC 2.7.7.-]
122398734: DNA repair protein RAD51 homolog A-like [K04482]
122403656: serine/threonine-protein kinase atr [K06640; EC 2.7.11.1]
RpA-70 (122398770): replication factor A1 [K07466]
Mlh1 (122394754): DNA mismatch repair protein MLH1 [K08734]
122403067: breast cancer type 2 susceptibility protein homolog isoform X1 [K08775]
mus81 (122405522): crossover junction endonuclease MUS81 [K08991; EC 3.1.22.-]
122399760: protein PFF0380w isoform X1 [K10484]
122401126: breast cancer type 1 susceptibility protein homolog isoform X1 [K10605; EC 2.3.2.27]
122401150: uncharacterized protein LOC122401150 [K10605; EC 2.3.2.27]
Fancl (122403282): E3 ubiquitin-protein ligase FANCL isoform X1 [K10606; EC 2.3.2.27]
RPA2 (122401870): replication factor A2 [K10739]
122404576: replication factor A3 [K10740]
mei-9 (122404593): DNA excision repair protein ERCC-4 [K10848; EC 3.1.-.-]
Ercc1 (122394901): DNA excision repair protein ERCC-1 [K10849]
Pms2 (122400869): DNA mismatch repair protein PMS2 [K10858]
122399469: uncharacterized protein LOC122399469 [K10901; EC 5.6.2.4]
122399263: RecQ-mediated genome instability protein 1 [K10990]
Usp1 (122399539): ubiquitin carboxyl-terminal hydrolase 1 [K11832; EC 3.4.19.12]
122402134: ubiquitin-conjugating enzyme E2 T-like [K13960; EC 2.3.2.23]
slx1 (122402880): structure-specific endonuclease subunit SLX1 [K15078; EC 3.6.1.-]
122395622: WD repeat-containing protein 48 [K15361]
122396238: Fanconi anemia group J protein homolog isoform X1 [K15362; EC 5.6.2.3]
122402262: fanconi-associated nuclease 1-like [K15363; EC 3.1.21.-, 3.1.4.1]

Name of this pathway: Fanconi anemia pathway - Colletes gigas
KEGG pathway cgig03460
Class: Genetic Information Processing > Replication and repair

The Fanconi anemia pathway is required for the efficient repair of damaged DNA, especially interstrand cross-links (ICLs). DNA ICL is directly recognized by FANCM and associated proteins, that recruit the FA core complex. The FA core complex monoubiquitinates FANCD2 and FANCI. The monoubiquitinated FANCD2/FANCI becomes an active form and interacts with a series of DNA repair proteins and facilitates downstream repair pathways. Fanconi anemia is caused by mutations in one of at least 13 FA genes and is characterized by congenital growth abnormalities, bone marrow failure and cancer predisposition.
